D-alanine biosynthesis in Reinekea marinisedimentorum

Class: Amino-acid biosynthesis. Proteins placed by automatic annotation (unreviewed entries).

Sub-pathway: D-alanine from L-alanine
Step 1 of 1: alanine racemase (EC 5.1.1.1). Genes: BCF53_11085 (A0A4R3I3L6)
  L-alanine = D-alanine [RHEA:20249]
